Pathway: Carbapenem biosynthesis - Mycobacterium antarcticum
KEGG pathway myq00332
Organism: Mycobacterium antarcticum (Prokaryotes > Bacteria > Actinomycetota > Mycolicibacterium)
Derived from the reference map by orthology, which does not show that the pathway is active here.
Only part of this genome's gene assignments is listed here.
Class: Metabolism > Biosynthesis of other secondary metabolites

Carbapenems are broad-spectrum beta-lactam antibiotics, which are often considered as the antibiotics of last resort. A naturally occurring carbapenem, thienamycin, was first discovered in Streptomyces cattleya. This diagram shows how a simple carbapenem, carbapenem-3-carboxylate, is synthesized from malonyl-CoA and pyrroline-5-carboxylate. For structurally complex carbapenems, such as thienamycin, olivanic acid, epi-thienamycin and carbapenems of the OA-6129 group, uncertainty remains about the mechanism and timing for the inversion of the C-5 carbapenam bridgehead, the desaturation of the C-2/C-3 bond and the attachment of the C-2 and C-6 side chains.

Reactions:
* L-Glutamate => L-Glutamyl 5-phosphate. ATP + L-Glutamate <=> ADP + L-Glutamyl 5-phosphate (R00239, EC 2.7.2.11). Catalysed by glutamate 5-kinase: proB (TUM20985_19000).
* L-Glutamyl 5-phosphate => L-Glutamate 5-semialdehyde. L-Glutamate 5-semialdehyde + Orthophosphate + NADP+ <=> L-Glutamyl 5-phosphate + NADPH + H+ (R03313, EC 1.2.1.41). Catalysed by glutamate-5-semialdehyde dehydrogenase: proA (TUM20985_19130).
